Organism: Xiphorhynchus elegans. Proteins placed by automatic annotation (unreviewed entries).

Sub-pathway: kynurenate from L-kynurenine
Step 1 of 2: kynurenine--oxoglutarate transaminase (EC 2.6.1.7); cysteine-S-conjugate beta-lyase (EC 4.4.1.13); kynurenine--glyoxylate transaminase (EC 2.6.1.63). Genes: Kyat3 (XIPELE_R09331, A0A7L3PJH8)
  L-kynurenine + 2-oxoglutarate = kynurenate + L-glutamate + H2O [RHEA:65560]
  an S-substituted L-cysteine + H2O = a thiol + pyruvate + NH4(+) [RHEA:18121]
  L-kynurenine + glyoxylate = kynurenate + glycine + H2O [RHEA:65896]
  3-hydroxy-L-kynurenine + glyoxylate = xanthurenate + glycine + H2O [RHEA:65900]

Pathway: L-kynurenine degradation (amino-acid degradation) in Xiphorhynchus elegans.
